Nitrogen metabolism in Aspergillus fischeri NRRL 181

Class: Energy metabolism. Proteins placed by automatic annotation (unreviewed entries).

Member: glutamate synthase (NADH) (EC 1.4.1.14). Genes: NFIA_017350 (A1D3P1)
  2 L-glutamate + NAD(+) = L-glutamine + 2-oxoglutarate + NADH + H(+) [RHEA:13753]
